Phosphatidylethanolamine biosynthesis in Acinetobacter courvalinii

Class: Phospholipid metabolism. Proteins placed by automatic annotation (unreviewed entries).

Sub-pathway: phosphatidylethanolamine from CDP-diacylglycerol
Step 2 of 2: phosphatidylserine decarboxylase (EC 4.1.1.65). Genes: psd (F888_00584, N9RMP4)
  a 1,2-diacyl-sn-glycero-3-phospho-L-serine + H(+) = a 1,2-diacyl-sn-glycero-3-phosphoethanolamine + CO2 [RHEA:20828]
